A KEGG organism pathway
Organism: Glaciecola sp. 4H-3-7+YE-5 (Prokaryotes > Bacteria > other Gammaproteobacteria > Glaciecola)
Derived from the reference map by orthology, which does not show that the pathway is active here.

Genes:
* Glaag_3733: SNARE associated Golgi protein-like protein [K01115; EC 3.1.4.4]

This pathway is Endocytosis - Glaciecola sp. 4H-3-7+YE-5.
KEGG pathway gag04144
Class: Cellular Processes > Transport and catabolism

Endocytosis is a mechanism for cells to remove ligands, nutrients, and plasma membrane (PM) proteins, and lipids from the cell surface, bringing them into the cell interior. Transmembrane proteins entering through clathrin-dependent endocytosis (CDE) have sequences in their cytoplasmic domains that bind to the APs (adaptor-related protein complexes) and enable their rapid removal from the PM. In addition to APs and clathrin, there are numerous accessory proteins including dynamin. Depending on the various proteins that enter the endosome membrane, these cargoes are sorted to distinct destinations. Some cargoes, such as nutrient receptors, are recycled back to the PM. Ubiquitylated membrane proteins, such as activated growth-factor receptors, are sorted into intraluminal vesicles and eventually end up in the lysosome lumen via multivesicular endosomes (MVEs). There are distinct mechanisms of clathrin-independent endocytosis (CIE) depending upon the cargo and the cell type.
